L-serine biosynthesis in Leptospira neocaledonica

Class: Amino-acid biosynthesis. Proteins placed by automatic annotation (unreviewed entries).

Sub-pathway: L-serine from 3-phospho-D-glycerate
Step 1 of 3: phosphoglycerate dehydrogenase (EC 1.1.1.95); 2-oxoglutarate reductase (EC 1.1.1.399). Genes: CH365_01610 (A0A2N0A3N9)
  (2R)-3-phosphoglycerate + NAD(+) = 3-phosphooxypyruvate + NADH + H(+) [RHEA:12641]
  (R)-2-hydroxyglutarate + NAD(+) = 2-oxoglutarate + NADH + H(+) [RHEA:49612]
Step 2 of 3: phosphoserine transaminase (EC 2.6.1.52). Genes: serC (CH365_03275, A0A2N0A3C9)
  O-phospho-L-serine + 2-oxoglutarate = 3-phosphooxypyruvate + L-glutamate [RHEA:14329]
  4-(phosphooxy)-L-threonine + 2-oxoglutarate = (R)-3-hydroxy-2-oxo-4-phosphooxybutanoate + L-glutamate [RHEA:16573]
Step 3 of 3: phosphoserine phosphatase (EC 3.1.3.3). Genes: serB (CH365_01070, A0A2N0A3P7)
  O-phospho-D-serine + H2O = D-serine + phosphate [RHEA:24873]
  O-phospho-L-serine + H2O = L-serine + phosphate [RHEA:21208]
